Pathway: Sulfur relay system - Malassezia japonica
KEGG pathway mjp04122
Organism: Malassezia japonica (Eukaryotes > Fungi > Basidiomycetes > Malasseziomycetes)
Projected from a reference pathway through KEGG orthologs, so not all of it need apply to this organism.
Only part of this genome's gene assignments is listed here.
Class: Genetic Information Processing > Folding, sorting and degradation

Genes:
  CTU1 (85223721): cytoplasmic tRNA 2-thiolation protein 1 [K14168; EC 2.7.7.-]
